EMBL GEMs Asticcacaulis excentricus CB 48: Xylan Metabolism
Organism: Asticcacaulis excentricus CB 48
6 reactions and 5 genes.
The model file names no subsystems; reactions are grouped by the subsystem or pathway that their identifiers have in BiGG, VMH, KEGG or MetaCyc, so a group may be only a fragment of its pathway.

1. Alpha-glucuronidase, de-branching xylan
   H2O + Xylan (4 backbone units, 1 glcur side chain) <=> D-Glucuronate + Xylotetraose  (cytosol)
   Genes: WP_013480790.1

2. Exo-xylosidase
   3 H2O + Xylotetraose <=> 4 D-Xylose  (cytosol)
   Genes: WP_013479096.1 or WP_013480851.1

3. Exo-xylosidase
   2 H2O + Xylotriose <=> 3 D-Xylose  (cytosol)
   Genes: WP_013479096.1 or WP_013480851.1

4. Exo-xylosidase
   H2O + Xylobiose <=> 2 D-Xylose  (cytosol)
   Genes: WP_013479096.1 or WP_013480851.1

5. Xylanase (endo-acting) (extracellular)
   H2O + Xylan (12 backbone units, 3 glcur side chain) => Xylan (4 backbone units, 1 glcur side chain) + Xylan (8 backbone units, 2 glcur side chain)  (extracellular space)
   Genes: WP_013478162.1 or WP_013480771.1

6. Xylanase (endo-acting) (extracellular)
   H2O + Xylan (8 backbone units, 2 glcur side chain) => 2 Xylan (4 backbone units, 1 glcur side chain)  (extracellular space)
   Genes: WP_013478162.1 or WP_013480771.1

Genes: WP_013480790.1, WP_013478162.1, WP_013480771.1, WP_013479096.1, WP_013480851.1